Organism: Paenibacillus contaminans. Proteins placed by automatic annotation (unreviewed entries).

Sub-pathway: 2-amino-4-hydroxy-6-hydroxymethyl-7,8-dihydropteridine diphosphate from 7,8-dihydroneopterin triphosphate
Step 3 of 4: dihydroneopterin aldolase (EC 4.1.2.25). Genes: folB (DQG23_39040, A0A329LQB6)
  7,8-dihydroneopterin = 6-hydroxymethyl-7,8-dihydropterin + glycolaldehyde [RHEA:10540]
Step 4 of 4: 2-amino-4-hydroxy-6-hydroxymethyldihydropteridine diphosphokinase (EC 2.7.6.3). Genes: folK (DQG23_39035, A0A329LYE0)
  6-hydroxymethyl-7,8-dihydropterin + ATP = (7,8-dihydropterin-6-yl)methyl diphosphate + AMP + H(+) [RHEA:11412]

Sub-pathway: 7,8-dihydrofolate from 2-amino-4-hydroxy-6-hydroxymethyl-7,8-dihydropteridine diphosphate and 4-aminobenzoate
Step 1 of 2: dihydropteroate synthase (EC 2.5.1.15). Genes: folP (DQG23_39045, A0A329LPN1)
  (7,8-dihydropterin-6-yl)methyl diphosphate + 4-aminobenzoate = 7,8-dihydropteroate + diphosphate [RHEA:19949]

Sub-pathway: 5,6,7,8-tetrahydrofolate from 7,8-dihydrofolate
Step 1 of 1: dihydrofolate reductase (EC 1.5.1.3). Genes: DQG23_39575 (A0A329LN57), DQG23_40715 (A0A329LN61)
  (6S)-5,6,7,8-tetrahydrofolate + NADP(+) = 7,8-dihydrofolate + NADPH + H(+) [RHEA:15009]

Pathway: tetrahydrofolate biosynthesis (cofactor biosynthesis) in Paenibacillus contaminans.
